Phosphatidylethanolamine biosynthesis in Paraburkholderia phenazinium

Class: Phospholipid metabolism. Proteins placed by automatic annotation (unreviewed entries).

Sub-pathway: phosphatidylethanolamine from CDP-diacylglycerol
Step 2 of 2: phosphatidylserine decarboxylase (EC 4.1.1.65). Genes: psd (SAMN05444165_6870, A0A1N6LEG9)
  a 1,2-diacyl-sn-glycero-3-phospho-L-serine + H(+) = a 1,2-diacyl-sn-glycero-3-phosphoethanolamine + CO2 [RHEA:20828]
